Organism: Zoysia japonica ssp. nagirizaki
Source: MapMan bin assignment (PLAZA 5.0)

Genes assigned to this bin (2):
- Zjn_sc00027.1.g06420.1.am.mk
- Zjn_sc00147.1.g00340.1.sm.mkhc

MapMan bin: DNA damage response > homologous recombination repair (HR) > BRCA1-BARD1 DNA-damage response heterodimer > component BRCA1/BARD1
Identifier: 14.3.1.1
Parent bin: DNA damage response > homologous recombination repair (HR) > BRCA1-BARD1 DNA-damage response heterodimer
